# External stimuli response > light > UV-A/blue light > zeitlupe-mediated photoperception > substrate adaptor of SCF E3 ubiquitin ligase complex (ADO)

Organism: Lotus japonicus
Source: MapMan bin assignment (PLAZA 5.0)

Genes assigned to this bin (2):
- Lj4g0027300
- Lj6g0012192

Identifier: 26.1.2.3.1
Parent bin: External stimuli response > light > UV-A/blue light > zeitlupe-mediated photoperception
